Pathway: Protein processing in endoplasmic reticulum - Mycobacterium spongiae
KEGG pathway mspg04141
Organism: Mycobacterium spongiae (Prokaryotes > Bacteria > Actinomycetota > Mycobacterium)
Genes are placed on KEGG's reference pathway by orthology. The organism may not use every step.
Class: Genetic Information Processing > Folding, sorting and degradation

Genes
  htpG (F6B93_14380): molecular chaperone HtpG [K04079]
  F6B93_01975: Hsp20 family protein [K13993]
